pyridine nucleotide cycling (plants)

Organism: Zea mays CML333
Source: MaizeGDB_E2P2_CML333 E2P2 pathway table (computationally predicted pathway/genome database)

Identifier: PWY-5381
Pathway class: NAD Metabolism
Linked pathways: β-nicotinate D-ribonucleotide -> NAD de novo biosynthesis I (from aspartate)
Evidence in the reference record: computational

Summary (from the reference record of this pathway):
General background: The pyridine nucleotide NAD and NADP are ubiquitous coenzymes that may have impact on virtually every metabolic pathway in the cell [PMID 16714307]. The biosynthesis of NAD in plants is realized via two major routes the de novo synthesis of NAD (see NAD biosynthesis I (from aspartate)) and the pyridine nucleotide cycle (this pathway). The name of the latter was coined to summarize the various routes of degradation and salvage of pyridine compounds [PMID 4306794]. In dependence on the plant species investigated the pyridine nucleotide cycle may involve a varying number of steps emphasizing the flexibility of this pathway in response to organism-specific and/or environmental conditions [PMID 15837705]. The pyridine nucleotide cycling pathway ensures the homeostatic replenishment of NAD when the coenzyme has been involved in NAD consuming reactions. The pathway is fairly similar to the bacterial variant (NAD salvage pathway I) with the exception that some enzymes, e.g. NMN amidohydrolase, NAD synthase (NH3-dependent) have not been identified in plants, and that plants are capable of by-passing enzymes under certain conditions, hence conferring a broader adaptability [PMID 16714307]. About the pathway: The anaplerotic enzyme of the pyridine nucleotide cycle is quinolinic acid phosphoribosyltransferase (QPRtase) (NAD biosynthesis I (from aspartate)) forming nicotinate mononucleotide (NaMN) which may be considered as the start compound of this cycle [PMID 11198422]. From there two different routes can be taken to produce nicotinate, an important intermediate that gives rise to several secondary metabolites, e.g. trigonelline. The enzyme catalyzing the direct conversion to nicotinate, i.e. NaMN nucleosidase (synonym NaMN glycohydrolase - NaMN-Ghase) has been partially purified from tobacco. The other route comprises several enzymatic steps that include the formation of the main intermediates nicotinate adenine dinucleotide (NaAD), NAD, nicotinamide mononucleotide (NMN) and nicotinamide. The enzyme that catalyzes the final step of the formation of nicotinate from nicotinamide, i.e. nicotinamidase has been identified in several plants [PMID 13790768] [PMID 15837705] indicating the main stream of this pathway. The reverse reaction catalyzed by nicotinamide phosphoribosyltransferase (NPRT) has not been detected in plants [PMID 15837705]. The final step closing the cycle by converting nicotinate to nicotinate mononucleotide (NaMN) is catalyzed by nicotinic acid phosphoribosyltransferase (Na-PRtase) [PMID 16658750]. This enzyme expressed a high affinity towards nicotinate but did not accept nicotinamide as its counterpart enzyme in animals. The pathway displays two additional routes that can be taken to form either nicotinamide from NMN or nicotinate mononucleotide (NaMN) from nicotinate. Both form the nucleotide riboside intermediates that are catabolized by 5'-nucleotidase and NMN nucleosidase (via NMN riboside) and nucleoside phosphorylase and nicotinate ribose kinase (via nicotinate riboside), respectively. Some of those activities and the nucleoside ribosides have been found in plants [PMID 16714307] [PMID 15837705] [PMID 6295388] but the enzymes remain to be further characterized.

Steps:
1. nicotinate + 5-phospho-α-D-ribose 1-diphosphate + ATP + H2O => β-nicotinate D-ribonucleotide + diphosphate + ADP + phosphate (EC 6.3.4.21; NICOTINATEPRIBOSYLTRANS-RXN)
   enzyme: nicotinate phosphoribosyltransferase, encoded by Zm00026ab063960, Zm00026ab082980, Zm00026ab425560
   follows step 11, 2
2. β-nicotinate D-ribonucleotide + H2O => D-ribofuranose 5-phosphate + nicotinate + H+ (EC 3.2.2; RXN-8444)
   no enzyme is linked to this step in the database
   follows step 4
3. H+ + nicotinate + D-ribulose 1-phosphate => β-D-ribosylnicotinate + phosphate (EC 2.4.2; RXN-8442)
   no enzyme is linked to this step in the database
   follows step 11
4. β-D-ribosylnicotinate + ATP => H+ + β-nicotinate D-ribonucleotide + ADP (EC 2.7.1.173; RXN-8443)
   no enzyme is linked to this step in the database
5. β-nicotinate D-ribonucleotide + ATP + H+ => nicotinate adenine dinucleotide + diphosphate (EC 2.7.7.18; NICONUCADENYLYLTRAN-RXN)
   enzyme: nicotinate-nucleotide adenylyltransferase, encoded by Zm00026ab193640
   follows step 1
6. ATP + nicotinate adenine dinucleotide + L-glutamine + H2O => H+ + L-glutamate + AMP + diphosphate + NAD+ (EC 6.3.5.1; NAD-SYNTH-GLN-RXN)
   enzyme: NAD(+) synthase (glutamine-hydrolyzing), encoded by Zm00026ab095110
7. β-nicotinamide D-ribonucleotide + H2O => 1-(β-D ribofuranosyl)nicotinamide + phosphate (EC 3.1.3.5; RXN-5841)
   enzyme: 5'-nucleotidase, encoded by Zm00026ab059290, Zm00026ab156130, Zm00026ab220880, Zm00026ab305950, Zm00026ab317110, Zm00026ab337210, Zm00026ab364630
   follows step 8
8. NAD+ + H2O => AMP + β-nicotinamide D-ribonucleotide + 2 H+ (EC 3.6.1.22; NADPYROPHOSPHAT-RXN; location: periplasm (sensu Gram-negative Bacteria), cytosol)
   enzyme: NAD(+) diphosphatase, encoded by Zm00026ab074690, Zm00026ab172560, Zm00026ab192390, Zm00026ab256200, Zm00026ab278600, Zm00026ab354080, Zm00026ab380450, Zm00026ab382790, Zm00026ab389850
   follows step 6
9. β-nicotinamide D-ribonucleotide + H2O => D-ribofuranose 5-phosphate + nicotinamide + H+ (EC 3.2.2.14, 3.2.2.6; NMNNUCLEOSID-RXN)
   no enzyme is linked to this step in the database
10. 1-(β-D ribofuranosyl)nicotinamide + H2O => D-ribofuranose + nicotinamide + H+ (EC 3.2.2.3; RXN-8441)
   enzyme: uridine nucleosidase, encoded by Zm00026ab038820, Zm00026ab177540, Zm00026ab243450
   follows step 7
11. nicotinamide + H2O => ammonium + nicotinate (EC 3.5.1.19; NICOTINAMID-RXN)
   enzyme: nicotinamidase, encoded by Zm00026ab054690, Zm00026ab076770, Zm00026ab185640, Zm00026ab218780, Zm00026ab239890, Zm00026ab249010, Zm00026ab257740
   follows step 9

Genes (31): Zm00026ab063960, Zm00026ab082980, Zm00026ab425560, Zm00026ab193640, Zm00026ab095110, Zm00026ab059290, Zm00026ab156130, Zm00026ab220880, Zm00026ab305950, Zm00026ab317110, Zm00026ab337210, Zm00026ab364630, Zm00026ab074690, Zm00026ab172560, Zm00026ab192390, Zm00026ab256200, Zm00026ab278600, Zm00026ab354080, Zm00026ab380450, Zm00026ab382790, Zm00026ab389850, Zm00026ab038820, Zm00026ab177540, Zm00026ab243450, Zm00026ab054690, Zm00026ab076770, Zm00026ab185640, Zm00026ab218780, Zm00026ab239890, Zm00026ab249010, Zm00026ab257740
